Transport in Candidatus Filomicrobium marinum
Subsystem of KBase model GCF_000981545.1, a genome-scale metabolic model of Candidatus Filomicrobium marinum. It holds 47 reactions and 48 genes.
The model file names no subsystems; reactions are grouped by the subsystem or pathway that their identifiers have in BiGG, VMH, KEGG or MetaCyc, so a group may be only a fragment of its pathway.

- H+ [extracellular space] + Fumarate [extracellular space] ⇌ H+ [cytosol] + Fumarate [cytosol]. Transport of dicarboxylates, extracellular (EC 2.A.56.-.-), encoded by YBN1229_RS16800 and YBN1229_RS07770 and YBN1229_RS01270 and YBN1229_RS15430 and YBN1229_RS07970 and YBN1229_RS09495 and YBN1229_RS18340.
- Succinate [extracellular space] + H+ [extracellular space] ⇌ Succinate [cytosol] + H+ [cytosol]. Transport of succinate, extracellular (EC 2.A.56.-.-), encoded by YBN1229_RS16800 and YBN1229_RS07770 and YBN1229_RS01270 and YBN1229_RS15430 and YBN1229_RS07970 and YBN1229_RS09495 and YBN1229_RS18340.
- H2O [cytosol] + ATP [cytosol] + Pb [cytosol] → ADP [cytosol] + Phosphate [cytosol] + H+ [cytosol] + Pb [extracellular space]. Lead (Pb+2) ABC transporter, encoded by YBN1229_RS14585 and YBN1229_RS11800.
- H2O [cytosol] + ATP [cytosol] + L-alanylglycine [extracellular space] → ADP [cytosol] + Phosphate [cytosol] + H+ [cytosol] + L-alanylglycine [cytosol]. oligopeptide-transporting ATPase (EC 3.6.3.23, 3.A.1.5.-), encoded by YBN1229_RS08845.
- H2O [cytosol] + ATP [cytosol] + ala-L-Thr-L [extracellular space] → ADP [cytosol] + Phosphate [cytosol] + H+ [cytosol] + ala-L-Thr-L [cytosol]. Dipeptide transport via ABC system (ala-thr) (EC 3.A.1.5.-), encoded by YBN1229_RS08845.
- PPi [cytosol] + H+ [cytosol] → PPi [extracellular space] + H+ [extracellular space]. phosphate ABC transporter permease protein, encoded by YBN1229_RS04650.
- H2O [cytosol] + ATP [cytosol] + ala-L-glu-L [extracellular space] → ADP [cytosol] + Phosphate [cytosol] + H+ [cytosol] + ala-L-glu-L [cytosol]. Dipeptide transport via ABC system (ala-glu) (EC 3.A.1.5.-), encoded by YBN1229_RS08845.
- H2O [cytosol] + ATP [cytosol] + Cys-Gly [extracellular space] → ADP [cytosol] + Phosphate [cytosol] + H+ [cytosol] + Cys-Gly [cytosol]. oligopeptide-transporting ATPase (EC 3.6.3.23, 3.A.1.5.-), encoded by YBN1229_RS08845.
- (R)-3-Hydroxybutanoate [extracellular space] ⇌ (R)-3-Hydroxybutanoate [cytosol]. transport of (r)-3-hydroxybutanoate [extraorganism-cytosol](passive), encoded by YBN1229_RS08490.
- NH3 [extracellular space] ⇌ NH3 [cytosol]. Ammonia transport via diffusion, encoded by YBN1229_RS09525 and YBN1229_RS04710 and YBN1229_RS04235.
- H2O [cytosol] + ATP [cytosol] + hexanesulfonate [extracellular space] → ADP [cytosol] + Phosphate [cytosol] + H+ [cytosol] + hexanesulfonate [cytosol]. hexanesulfonate transport via ABC system, encoded by YBN1229_RS10830 and YBN1229_RS03355 and YBN1229_RS02660 and YBN1229_RS03360 and YBN1229_RS10820.
- H2O [cytosol] + ATP [cytosol] + Gly-Met [extracellular space] → ADP [cytosol] + Phosphate [cytosol] + H+ [cytosol] + Gly-Met [cytosol]. oligopeptide-transporting ATPase (EC 3.6.3.23, 3.A.1.5.-), encoded by YBN1229_RS08845.
- 0.5 O2 [cytosol] + 2.5 H+ [cytosol] + Ubiquinol-8 [cytosol] → H2O [cytosol] + 2.5 H+ [extracellular space] + Ubiquinone-8 [cytosol]. cytochrome oxidase bo3 (ubiquinol-8: 2.5 protons), encoded by (YBN1229_RS00275 and YBN1229_RS00280) or YBN1229_RS05030 or (YBN1229_RS11015 and YBN1229_RS11020).
- H2O [cytosol] + ATP [cytosol] + ala-L-asp-L [extracellular space] → ADP [cytosol] + Phosphate [cytosol] + H+ [cytosol] + ala-L-asp-L [cytosol]. oligopeptide-transporting ATPase (EC 3.6.3.23, 3.A.1.5.-), encoded by YBN1229_RS08845.
- H2O [cytosol] + ATP [cytosol] + Gly-Phe [extracellular space] → ADP [cytosol] + Phosphate [cytosol] + H+ [cytosol] + Gly-Phe [cytosol]. Gly-Phe ABC transporters (EC 3.A.1.5.-), encoded by YBN1229_RS08845.
- H2O [cytosol] + ATP [cytosol] + Gly-Cys [extracellular space] → ADP [cytosol] + Phosphate [cytosol] + H+ [cytosol] + Gly-Cys [cytosol]. Gly-Cys ABC transporters (EC 3.A.1.5.-), encoded by YBN1229_RS08845.
- H2O [cytosol] + ATP [cytosol] + Gly-Gln [extracellular space] → ADP [cytosol] + Phosphate [cytosol] + H+ [cytosol] + Gly-Gln [cytosol]. oligopeptide-transporting ATPase (EC 3.6.3.23, 3.A.1.5.-), encoded by YBN1229_RS08845.
- H2O [cytosol] + ATP [cytosol] + Vitamin B12r [extracellular space] → ADP [cytosol] + Phosphate [cytosol] + H+ [cytosol] + Vitamin B12r [cytosol]. ATP phosphohydrolase (vitamin B12-importing) (EC 3.6.3.33), encoded by YBN1229_RS08675 and YBN1229_RS08680 and YBN1229_RS08670 and YBN1229_RS12620.
- Phosphate [cytosol] + H+ [cytosol] → Phosphate [extracellular space] + H+ [extracellular space]. Inorganic phosphate transporter (EC 2.A.20.-.-), encoded by YBN1229_RS04650.
- Zn2+ [cytosol] + H+ [extracellular space] + K+ [extracellular space] ⇌ Zn2+ [extracellular space] + H+ [cytosol] + K+ [cytosol]. ZN2t4, encoded by YBN1229_RS07050 and YBN1229_RS15035 and YBN1229_RS16915 and YBN1229_RS08310.
- H2O [cytosol] + ATP [cytosol] + Gly-Tyr [extracellular space] → ADP [cytosol] + Phosphate [cytosol] + H+ [cytosol] + Gly-Tyr [cytosol]. Gly-Try ABC transporters (EC 3.A.1.5.-), encoded by YBN1229_RS08845.
- H+ [cytosol] + Na+ [extracellular space] ⇌ H+ [extracellular space] + Na+ [cytosol]. Proton sodium antiport, encoded by YBN1229_RS01855 or YBN1229_RS04680 or YBN1229_RS04680.
- Co2+ [cytosol] ⇌ Co2+ [extracellular space]. cobalt transport in/out via permease (no H+), encoded by YBN1229_RS00010.
- H2O [cytosol] + ATP [cytosol] + Ala-Leu [extracellular space] → ADP [cytosol] + Phosphate [cytosol] + H+ [cytosol] + Ala-Leu [cytosol]. oligopeptide-transporting ATPase (EC 3.6.3.23, 3.A.1.5.-), encoded by YBN1229_RS08845.
- H+ [extracellular space] + K+ [extracellular space] + Cd2+ [cytosol] ⇌ H+ [cytosol] + K+ [cytosol] + Cd2+ [extracellular space]. cadminum transport out via antiport, encoded by YBN1229_RS07050 and YBN1229_RS15035 and YBN1229_RS16915 and YBN1229_RS08310.
- H2O [cytosol] + ATP [cytosol] + L-Cysteate [extracellular space] → ADP [cytosol] + Phosphate [cytosol] + H+ [cytosol] + L-Cysteate [cytosol]. cysteate transport via ABC system, encoded by YBN1229_RS10830 and YBN1229_RS03355 and YBN1229_RS02660 and YBN1229_RS03360 and YBN1229_RS10820.
- H2O [cytosol] + ATP [cytosol] + gly-asp-L [extracellular space] → ADP [cytosol] + Phosphate [cytosol] + H+ [cytosol] + gly-asp-L [cytosol]. oligopeptide-transporting ATPase (EC 3.6.3.23), encoded by YBN1229_RS08845.
- H2O [cytosol] + ATP [cytosol] + MOPS [extracellular space] → ADP [cytosol] + Phosphate [cytosol] + H+ [cytosol] + MOPS [cytosol]. MOPS transport via ABC system, encoded by YBN1229_RS10830 and YBN1229_RS03355 and YBN1229_RS10820 and YBN1229_RS02660 and YBN1229_RS03360.
- H2O [cytosol] + ATP [cytosol] + gly-pro-L [extracellular space] → ADP [cytosol] + Phosphate [cytosol] + H+ [cytosol] + gly-pro-L [cytosol]. Dipeptide transport via ABC system (gly-pro-L) (EC 3.A.1.5.-), encoded by YBN1229_RS08845.
- Sulfate [extracellular space] + H+ [extracellular space] ⇌ Sulfate [cytosol] + H+ [cytosol]. sulfate transport in via proton symport (EC 2.A.53.-.-), encoded by YBN1229_RS11400 and YBN1229_RS02435.
- 0.5 O2 [cytosol] + 6 H+ [cytosol] + 2 Cytochrome c2+ [cytosol] ⇌ H2O [cytosol] + 4 H+ [extracellular space] + 2 Cytochrome c3+ [cytosol]. cytochrome-c oxidase (H+/e- = 2) (EC 1.9.3.1), encoded by YBN1229_RS17525 and YBN1229_RS17540 and YBN1229_RS17520 and YBN1229_RS03030 and YBN1229_RS03020.
- H2O [cytosol] + ATP [cytosol] + Gly-Leu [extracellular space] → ADP [cytosol] + Phosphate [cytosol] + H+ [cytosol] + Gly-Leu [cytosol]. Gly-Leu ABC transporters (EC 3.A.1.5.-), encoded by YBN1229_RS08845.
- H2O [cytosol] + ATP [cytosol] + Mn2+ [extracellular space] → ADP [cytosol] + Phosphate [cytosol] + Mn2+ [cytosol] + H+ [cytosol]. ABC-type manganese permease complex (EC 3.6.3.35, 3.A.1.15.-, 7.2.2.c), encoded by YBN1229_RS01750 and YBN1229_RS01745 and YBN1229_RS01755.
- O2 [extracellular space] ⇌ O2 [cytosol]. O2 transport via diffusion, no gene assigned.
- H2O [cytosol] + ATP [cytosol] + Vitamin B12 [extracellular space] → ADP [cytosol] + Phosphate [cytosol] + H+ [cytosol] + Vitamin B12 [cytosol]. Vitamin ABC transport, encoded by YBN1229_RS08675 and YBN1229_RS08680 and YBN1229_RS08670 and YBN1229_RS12620.
- H+ [extracellular space] + Choline [extracellular space] ⇌ H+ [cytosol] + Choline [cytosol]. choline transport via proton symport, encoded by YBN1229_RS08090.
- H2O [cytosol] + ATP [cytosol] + gly-glu-L [extracellular space] → ADP [cytosol] + Phosphate [cytosol] + H+ [cytosol] + gly-glu-L [cytosol]. Dipeptide transport via ABC system (gly-glu), encoded by YBN1229_RS08845.
- H2O [cytosol] + ATP [cytosol] + Ala-Gln [extracellular space] → ADP [cytosol] + Phosphate [cytosol] + H+ [cytosol] + Ala-Gln [cytosol]. oligopeptide-transporting ATPase (EC 3.6.3.23, 3.A.1.5.-), encoded by YBN1229_RS08845.
- H2O [cytosol] + ATP [cytosol] + met-L-ala-L [extracellular space] → ADP [cytosol] + Phosphate [cytosol] + H+ [cytosol] + met-L-ala-L [cytosol]. Dipeptide transport via ABC system (met-ala) (EC 3.A.1.5.-), encoded by YBN1229_RS08845.
- H2O [cytosol] + ATP [cytosol] + gly-asn-L [extracellular space] → ADP [cytosol] + Phosphate [cytosol] + H+ [cytosol] + gly-asn-L [cytosol]. Dipeptide transport via ABC system (gly-asn) (EC 3.A.1.5.-), encoded by YBN1229_RS08845.
- H2O [cytosol] + ATP [cytosol] + Ala-His [extracellular space] → ADP [cytosol] + Phosphate [cytosol] + H+ [cytosol] + Ala-His [cytosol]. oligopeptide-transporting ATPase (EC 3.6.3.23, 3.A.1.5.-), encoded by YBN1229_RS08845.
- CO2 [extracellular space] ⇌ CO2 [cytosol]. CO2 transporter via diffusion, no gene assigned.
- Cl- [extracellular space] → Cl- [cytosol]. chlorideion transport out via diffusion, no gene assigned.
- H2O [cytosol] + ATP [cytosol] + Cu2+ [extracellular space] → ADP [cytosol] + Phosphate [cytosol] + Cu2+ [cytosol] + H+ [cytosol]. Copper transport via ABC system, encoded by YBN1229_RS14585 and YBN1229_RS11800 and YBN1229_RS12745.
- H2O [cytosol] + ATP [cytosol] + Cu2+ [cytosol] → ADP [cytosol] + Phosphate [cytosol] + Cu2+ [extracellular space] + H+ [cytosol]. Copper-transporting ATPase (EC 3.6.3.-, 3.6.3.4, 3.A.3.-.-), encoded by YBN1229_RS14585 and YBN1229_RS11800 and YBN1229_RS12745.
- H2O [cytosol] + ATP [cytosol] + Mg [extracellular space] → ADP [cytosol] + Phosphate [cytosol] + H+ [cytosol] + Mg [cytosol]. Mg2+-importing ATPase (EC 3.6.3.2, 7.2.2.m), no gene assigned.
- Mg [cytosol] ⇌ Mg [extracellular space]. magnesium transport in/out via permease (no H+) (EC 1.A.35.-.-), encoded by YBN1229_RS00010.

Genes: YBN1229_RS16800, YBN1229_RS07770, YBN1229_RS01270, YBN1229_RS15430, YBN1229_RS07970, YBN1229_RS09495, YBN1229_RS18340, YBN1229_RS14585, YBN1229_RS11800, YBN1229_RS08845, YBN1229_RS04650, YBN1229_RS12745, YBN1229_RS08490, YBN1229_RS09525, YBN1229_RS04710, YBN1229_RS04235, YBN1229_RS10830, YBN1229_RS03355, YBN1229_RS02660, YBN1229_RS03360, YBN1229_RS10820, YBN1229_RS00275, YBN1229_RS00280, YBN1229_RS05030, YBN1229_RS11015, YBN1229_RS11020, YBN1229_RS08675, YBN1229_RS08680, YBN1229_RS08670, YBN1229_RS12620, YBN1229_RS07050, YBN1229_RS15035, YBN1229_RS16915, YBN1229_RS08310, YBN1229_RS01855, YBN1229_RS04680, YBN1229_RS00010, YBN1229_RS11400, YBN1229_RS02435, YBN1229_RS17525, YBN1229_RS17540, YBN1229_RS17520, YBN1229_RS03030, YBN1229_RS03020, YBN1229_RS01750, YBN1229_RS01745, YBN1229_RS01755, YBN1229_RS08090